A KEGG organism pathway
Organism: Myotis brandtii (Brandt's bat) (Eukaryotes > Animals > Mammals > Chiroptera)
Projected from a reference pathway through KEGG orthologs, so not all of it need apply to this organism.

Interactions and regulation (reference wiring, genes placed by orthology)
* LIF activates LIFR/IL6ST.
* LIFR/IL6ST activates JAK1/JAK2/JAK3, GRB2 and PIK3CA group (PIK3CA, PIK3CD, PIK3CB, PIK3R1, PIK3R2, PIK3R3).
* PIK3CA group indirectly activates AKT1/AKT2/AKT3.
* GRB2 indirectly activates MAP2K1/MAP2K2.
* MAP2K1/MAP2K2 activates MAPK1/MAPK3 by phosphorylation.
* MAPK1/MAPK3 inhibits TBX3.
* TBX3 induces expression of NANOG/102261734 [NANOG].
* NANOG/102261734 [NANOG] induces expression of POU5F1.
* POU5F1 induces expression of SOX2.
* SOX2 induces expression of NANOG/102261734 [NANOG].
* JAK1/JAK2/JAK3 activates STAT3.
* STAT3 induces expression of KLF4 and MYC.
* KLF4 induces expression of SOX2.
* INHBA group (INHBA, INHBB, INHBC, INHBE) activates ACVR1B group (ACVR1B, ACVR1C, ACVR2A, ACVR2B).
* ACVR1B group activates SMAD2/SMAD3.
* NODAL activates ACVR1B group.
* BMP4 activates BMPR1A group (BMPR1A, BMPR1B, ACVR1, BMPR2).
* BMPR1A group activates SMAD1/SMAD5/SMAD9.
* BMPR1A group indirectly inhibits MAPK1/MAPK3 and MAPK14 group (MAPK14, MAPK12, MAPK11, MAPK13).
* SMAD1/SMAD5/SMAD9 induces expression of DUSP9 and ID1/ID2/ID3.
* SMAD1/SMAD5/SMAD9 binds SMAD4.
* DUSP9 inhibits MAPK1/MAPK3.
* WNT1 group (WNT1, WNT2B, WNT2, WNT3, WNT3A, WNT4, WNT5A, WNT5B, WNT6, WNT7A, WNT7B, WNT8A, WNT8B, WNT9B, WNT9A, WNT10B, WNT10A, WNT11, WNT16) activates FZD2 group (FZD2, FZD3, FZD4, FZD8, FZD5, FZD6, FZD7, FZD1, FZD10, FZD9).
* FZD2 group activates DVL1/DVL3/DVL2.
* DVL1/DVL3/DVL2 inhibits GSK3B.
* GSK3B inhibits CTNNB1 by phosphorylation.
* CTNNB1 inhibits TCF3.
* TCF3 represses expression of ESRRB.
* The complex of APC2/APC + AXIN1/AXIN2 + CTNNB1 activates TCF7.
* SMAD2/SMAD3 binds SMAD4.
* FGF2 activates FGFR1/FGFR2/FGFR4.
* FGFR1/FGFR2/FGFR4 activates HRAS/KRAS/NRAS and PIK3CA group.
* HRAS/KRAS/NRAS activates RAF1.
* RAF1 activates MAP2K1/MAP2K2 by phosphorylation.
* IGF1 activates IGF1R.
* IGF1R activates PIK3CA group.
* WNT1 group activates FZD2 group.
* GSK3B inhibits MYC by phosphorylation.

Genes
* WNT2B (102255951): Wnt family member 2B [K00182]
* WNT2 (102261227): Wnt family member 2 [K00182]
* WNT3 (102240785): Wnt family member 3 [K00312]
* WNT3A (102244362): Wnt family member 3A [K00312]
* WNT4 (102240589): Wnt family member 4 [K00408]
* WNT5A (102240132): Wnt family member 5A [K00444]
* WNT5B (102241642): Wnt family member 5B [K00444]
* WNT6 (102256374): Wnt family member 6 [K00445]
* WNT7A (102249626): Wnt family member 7A [K00572]
* WNT7B (102257706): Wnt family member 7B [K00572]
* WNT8A (102255244): Wnt family member 8A [K00714]
* WNT8B (102260194): Wnt family member 8B [K00714]
* PIK3CA (102239669): phosphatidylinositol-4,5-bisphosphate 3-kinase catalytic subunit alpha [K00922; EC 2.7.1.153]
* PIK3CD (102252921): phosphatidylinositol-4,5-bisphosphate 3-kinase catalytic subunit delta [K00922; EC 2.7.1.153]
* PIK3CB (102260487): phosphatidylinositol-4,5-bisphosphate 3-kinase catalytic subunit beta [K00922; EC 2.7.1.153]
* WNT9B (102240485): Wnt family member 9B [K01064]
* WNT9A (102244068): Wnt family member 9A [K01064]
* WNT10B (102245559): Wnt family member 10B [K01357]
* WNT10A (102256067): Wnt family member 10A [K01357]
* WNT11 (102243634): Wnt family member 11 [K01384]
* WNT16 (102247057): Wnt family member 16 [K01558]
* APC2 (102243742): APC2, WNT signaling pathway regulator [K02085]
* APC (102246124): APC, WNT signaling pathway regulator [K02085]
* CTNNB1 (102252849): catenin beta 1 [K02105]
* AXIN1 (102248340): axin 1 [K02157]
* FZD2 (102240100): frizzled class receptor 2 [K02235]
* FZD3 (102250456): frizzled class receptor 3 [K02329]
* DVL1 (102242768): dishevelled segment polarity protein 1 [K02353]
* DVL3 (102247666): dishevelled segment polarity protein 3 [K02353]
* DVL2 (102263975): dishevelled segment polarity protein 2 [K02353]
* FZD4 (102238804): frizzled class receptor 4 [K02354]
* FZD8 (102254257): frizzled class receptor 8 [K02375]
* FZD5 (102261392): frizzled class receptor 5 [K02375]
* FZD6 (102241703): frizzled class receptor 6 [K02376]
* FZD7 (102254143): frizzled class receptor 7 [K02432]
* FZD1 (102255722): frizzled class receptor 1 [K02432]
* TCF7 (102250528): transcription factor 7 (T-cell specific, HMG-box) [K02620]
* PIK3R1 (102242302): phosphoinositide-3-kinase regulatory subunit 1 [K02649]
* PIK3R2 (102253405): phosphoinositide-3-kinase regulatory subunit 2 [K02649]
* PIK3R3 (102258430): phosphoinositide-3-kinase regulatory subunit 3 [K02649]
* HRAS (102263667): HRas proto-oncogene, GTPase [K02833]
* FZD10 (102243449): frizzled class receptor 10 [K02842]
* FZD9 (102255327): frizzled class receptor 9 [K02842]
* GSK3B (102248758): glycogen synthase kinase 3 beta [K03083; EC 2.7.11.26]
* WNT1 (102245856): Wnt family member 1 [K03209]
* FGFR1 (102253832): fibroblast growth factor receptor 1 [K04362; EC 2.7.10.1]
* GRB2 (102241832): growth factor receptor bound protein 2 [K04364]
* RAF1 (102254003): Raf-1 proto-oncogene, serine/threonine kinase [K04366; EC 2.7.11.1]
* MAP2K1 (102240696): mitogen-activated protein kinase kinase 1 [K04368; EC 2.7.12.2]
* MAP2K2 (102245571): mitogen-activated protein kinase kinase 2 [K04369; EC 2.7.12.2]
* MAPK1 (102245641): mitogen-activated protein kinase 1 [K04371; EC 2.7.11.24]
* MAPK3 (102255250): mitogen-activated protein kinase 3 [K04371; EC 2.7.11.24]
* MYC (102257498): v-myc avian myelocytomatosis viral oncogene homolog [K04377]
* AXIN2 (102260435): axin 2 [K04385]
* MAPK14 (102248097): mitogen-activated protein kinase 14 [K04441; EC 2.7.11.24]
* MAPK12 (102254628): mitogen-activated protein kinase 12 [K04441; EC 2.7.11.24]
* MAPK11 (102254920): mitogen-activated protein kinase 11 [K04441; EC 2.7.11.24]
* MAPK13 (106723559): mitogen-activated protein kinase 13 [K04441; EC 2.7.11.24]
* JAK2 (102253056): Janus kinase 2 [K04447; EC 2.7.10.2]
* AKT1 (102251050): RAC-alpha serine/threonine-protein kinase [K04456; EC 2.7.11.1]
* AKT2 (102254191): AKT serine/threonine kinase 2 [K04456; EC 2.7.11.1]
* AKT3 (102254864): AKT serine/threonine kinase 3 [K04456; EC 2.7.11.1]
* SMAD2 (102256193): SMAD family member 2 [K04500]
* SMAD4 (102259994): SMAD family member 4 [K04501]
* BMP4 (102262406): bone morphogenetic protein 4 [K04662]
* NODAL (102242839): nodal growth differentiation factor [K04666]
* INHBA (102264223): inhibin beta A subunit [K04667]
* LEFTY1 (102242647): left-right determination factor [K04668]
* 102243266: left-right determination factor [K04668]
* ACVR2A (102253638): activin A receptor type 2A [K04670; EC 2.7.11.30]
* BMPR2 (102255023): bone morphogenetic protein receptor type 2 [K04671; EC 2.7.11.30]
* BMPR1A (102256807): bone morphogenetic protein receptor type 1A [K04673; EC 2.7.11.30]
* ACVR1 (102263759): activin A receptor type 1 [K04675; EC 2.7.11.30]
* SMAD1 (102240219): mothers against decapentaplegic homolog 1 [K04676]
* ID1 (102247704): inhibitor of DNA binding 1, HLH protein [K04680]
* STAT3 (102239853): signal transducer and activator of transcription 3 [K04692]
* LIFR (102257422): leukemia inhibitory factor receptor alpha [K05058]
* IL6ST (102253606): interleukin 6 signal transducer [K05060]
* IGF1R (102253516): insulin like growth factor 1 receptor [K05087; EC 2.7.10.1]
* FGFR2 (102254053): fibroblast growth factor receptor 2 [K05093; EC 2.7.10.1]
* FGFR4 (102258015): fibroblast growth factor receptor 4 [K05095; EC 2.7.10.1]
* LIF (102253201): leukemia inhibitory factor [K05419]
* IGF1 (102252071): insulin like growth factor 1 [K05459]
* KRAS (102244940): KRAS proto-oncogene, GTPase [K07827]
* NRAS (102247606): neuroblastoma RAS viral oncogene homolog [K07828]
* ONECUT1 (102241830): one cut homeobox 1 [K08026]
* PAX6 (102241567): paired box 6 [K08031]
* ESRRB (102258175): estrogen related receptor beta [K08553]
* TCF3 (102247067): transcription factor 3 [K09063]
* HAND1 (102244340): heart and neural crest derivatives expressed 1 [K09071]
* NEUROG1 (102247827): neurogenin 1 [K09081]
* REST (102261820): RE1 silencing transcription factor [K09222]
* HOXD1 (102243217): homeobox D1 [K09301]
* HOXA1 (102245388): homeobox A1 [K09301]
* HOXB1 (102259962): homeobox B1 [K09301]
* OTX1 (102253978): orthodenticle homeobox 1 [K09326]
* HESX1 (102250538): HESX homeobox 1 [K09354]
* POU5F1 (102252063): POU class 5 homeobox 1 [K09367]
* ISL1 (102247168): ISL LIM homeobox 1 [K09370]
* ZFHX3 (102262452): zinc finger homeobox 3 [K09378]
* NANOG (102250092): Nanog homeobox [K10164]
* 102261734: homeobox protein NANOG [K10164]
* TBX3 (102245203): T-box 3 [K10177]
* RIF1 (102260753): telomere-associated protein RIF1 [K11138]
* JAK1 (102260801): Janus kinase 1 [K11217; EC 2.7.10.2]
* JAK3 (102241153): Janus kinase 3 [K11218; EC 2.7.10.2]
* KAT6A (102260441): lysine acetyltransferase 6A [K11305; EC 2.3.1.48]
* SETDB1 (102257713): SET domain bifurcated 1 [K11421; EC 2.1.1.366]
* BMI1 (102248520): BMI1 proto-oncogene, polycomb ring finger [K11459]
* PCGF2 (102250695): polycomb group ring finger 2 [K11460]
* PCGF6 (102255433): polycomb group ring finger 6 [K11470]
* JARID2 (102252500): jumonji and AT-rich interaction domain containing 2 [K11478]
* PCGF1 (102263819): polycomb group ring finger 1 [K11487]
* PCGF3 (102244323): polycomb group ring finger 3 [K11488]
* PCGF5 (102261562): polycomb group ring finger 5 [K11489]
* ACVR1B (102246021): activin A receptor type 1B [K13567; EC 2.7.11.30]
* ACVR1C (102243009): activin A receptor type 1C [K13568; EC 2.7.11.30]
* BMPR1B (102255240): bone morphogenetic protein receptor type 1B [K13578; EC 2.7.11.30]
* ACVR2B (102246825): activin A receptor type 2B [K13596; EC 2.7.11.30]
* SMARCAD1 (102241270): SWI\/SNF-related, matrix-associated actin-dependent regulator of chromatin, subfamily a, containing DEAD\/H box 1 [K14439; EC 5.6.2.-]
* MEIS1 (102246836): Meis homeobox 1 [K15613]
* SMAD5 (102259395): mothers against decapentaplegic homolog 5 [K16790]
* SMAD9 (102240807): mothers against decapentaplegic homolog 9 [K16791]
* SOX2 (102252536): SRY-box 2 [K16796]
* ID2 (102248335): inhibitor of DNA binding 2, HLH protein [K17693]
* ID3 (102256412): inhibitor of DNA binding 3, HLH protein [K17694]
* KLF4 (102252643): Kruppel like factor 4 [K17846]
* MYF5 (102253075): myogenic factor 5 [K18484]
* ZIC3 (102253237): Zic family member 3 [K18487]
* DLX5 (102246981): distal-less homeobox 5 [K18489]
* LHX5 (102249265): LIM homeobox 5 [K18493]
* FGF2 (102246008): fibroblast growth factor 2 [K18497]
* DUSP9 (102247254): dual specificity phosphatase 9 [K18498; EC 3.1.3.16, 3.1.3.48]
* SKIL (102255285): Ski-like protein [K18499]
* INHBB (102239743): inhibin beta B subunit [K22687]
* INHBC (102253936): inhibin beta C subunit [K22688]
* INHBE (102254232): inhibin beta E subunit [K22689]
* SMAD3 (102259468): SMAD family member 3 [K23605]

Name of this pathway: Signaling pathways regulating pluripotency of stem cells - Myotis brandtii (Brandt's bat)
KEGG pathway myb04550
Class: Cellular Processes > Cellular community - eukaryotes

Pluripotent stem cells (PSCs) are basic cells with an indefinite self-renewal capacity and the potential to generate all the cell types of the three germinal layers. The types of PSCs known to date include embryonic stem (ES) and induced pluripotent stem (iPS) cells. ES cells are derived from the inner cell mass (ICM) of blastocyst-stage embryos. iPS cells are generated by reprogramming somatic cells back to pluripotent state with defined reprogramming factors, Oct4, Sox2, Klf4 and c-Myc (also known as Yamanaka factors). PSCs including ES cells and iPS cells are categorized into two groups by their morphology, gene expression profile and external signal dependence. Conventional mouse-type ES/iPS cells are called 'naive state' cells. They are mainly maintained under the control of LIF and BMP signaling. On the other hand, human-type ES/iPS cells, which are in need of Activin and FGF signaling, are termed 'primed state'. However, these signaling pathways converge towards the activation of a core transcriptional network that is similar in both groups and involves OCt4, Nanog and Sox2. The three transcription factors and their downstream target genes coordinately promote self-renewal and pluripotency.
